Organism: Setaria viridis
Source: MapMan bin assignment (PLAZA 5.0)

Genes assigned to this bin (4):
LOC117838405, LOC117847132, LOC117848468, LOC117835855

MapMan bin: Carbohydrate metabolism > nucleotide sugar biosynthesis > nucleotide rhamnose biosynthesis > UDP-L-rhamnose synthase (RHM)
Identifier: 3.13.6.1
Parent bin: Carbohydrate metabolism > nucleotide sugar biosynthesis > nucleotide rhamnose biosynthesis
